# alpha-Linolenic acid metabolism - Formosa sp. Hel1_33_131
KEGG pathway for00592
Organism: Formosa sp. Hel1_33_131 (Prokaryotes > Bacteria > Bacteroidota > Formosa)
Derived from the reference map by orthology, which does not show that the pathway is active here.
Class: Metabolism > Lipid metabolism

Reactions:
* 3-Oxo-OPC8-CoA => OPC6-CoA. OPC6-CoA + Acetyl-CoA <=> CoA + 3-Oxo-OPC8-CoA (R07891, EC 2.3.1.16). Catalysed by acetyl-CoA acyltransferase: FORMB_23670.
* 3-Oxo-OPC6-CoA => OPC4-CoA. OPC4-CoA + Acetyl-CoA <=> CoA + 3-Oxo-OPC6-CoA (R07895, EC 2.3.1.16). Catalysed by acetyl-CoA acyltransferase: FORMB_23670.
* 3-Oxo-OPC4-CoA => (+)-7-Isojasmonic acid CoA. (+)-7-Isojasmonic acid CoA + Acetyl-CoA <=> CoA + 3-Oxo-OPC4-CoA (R07899, EC 2.3.1.16). Catalysed by acetyl-CoA acyltransferase: FORMB_23670.
